# Protein translocation > chloroplast > inner envelope TIC translocation system > regulatory factor (Tic22)

Organism: Quercus lobata
Source: MapMan bin assignment (PLAZA 5.0)

Genes assigned to this bin (3):
- LOC115974188 (protein TIC 22, chloroplastic-like)
- LOC115974192 (protein TIC 22, chloroplastic-like)
- QL06p027085

Identifier: 23.1.3.6
Parent bin: Protein translocation > chloroplast > inner envelope TIC translocation system
